Pentose and glucuronate interconversions in Geobacter sp. (strain M21)
Subsystem of Path2Models BMID000000141169, a genome-scale metabolic model of Geobacter sp. (strain M21). It holds 3 reactions and 6 genes.
The model assigns no subsystems; reactions are grouped by the KEGG pathway of their KEGG reaction, so a group may be only a fragment of its pathway. Arrows are two-way because the pipeline did not curate directions.

1. D-Ribulose-5-phosphate 3-epimerase, EC 5.1.3.1
   D-xylulose 5-phosphate(2-) <-> D-ribulose 5-phosphate(2-)  (intracellular)
   Genes: GM21_3593 or MetaCyc_GHKM_3668_MONOMER

2. UTP:alpha-D-glucose-1-phosphate uridylyltransferase, EC 2.7.7.9
   H(+) + diphosphate(3-) + UDP-D-glucose(2-) <-> H(+) + UTP (3-) + alpha-D-glucose 1-phosphate(2-)  (intracellular)
   Genes: GM21_2718 or MetaCyc_GHKM_2761_MONOMER

3. UDP-glucose:NAD+ 6-oxidoreductase, EC 1.1.1.22
   H2O + UDP-D-glucose(2-) + 2 NAD(+) <-> 3 H(+) + 2 NADH(2-) + UDP-alpha-D-glucuronate(3-)  (intracellular)
   Genes: GM21_1936 or MetaCyc_GHKM_1971_MONOMER

Genes: GM21_3593, MetaCyc_GHKM_3668_MONOMER, GM21_2718, MetaCyc_GHKM_2761_MONOMER, GM21_1936, MetaCyc_GHKM_1971_MONOMER